A KEGG organism pathway
Organism: Cavia porcellus (domestic guinea pig) (Eukaryotes > Animals > Mammals > Rodents)
The steps and any description are KEGG's general ones. This genome's genes are matched to them by orthology.

[Interactions and regulation (reference wiring, genes placed by orthology)]
- Cd80/Cd86 activates Cd28.
- Faslg activates Fas.
- Cd40lg activates Cd40.

[Genes]
- 100715008: granzyme B-like [K01353; EC 3.4.21.79]
- 100715856: granzyme B-like [K01353; EC 3.4.21.79]
- 100718836: granzyme B-like isoform X1 [K01353; EC 3.4.21.79]
- 100719110: granzyme B-like [K01353; EC 3.4.21.79]
- 100719669: granzyme B-like [K01353; EC 3.4.21.79]
- 100720219: granzyme B-like [K01353; EC 3.4.21.79]
- 100724690: granzyme B-like [K01353; EC 3.4.21.79]
- 100726326: granzyme B-like [K01353; EC 3.4.21.79]
- 100728774: granzyme B-like [K01353; EC 3.4.21.79]
- 100733665: granzyme B-like [K01353; EC 3.4.21.79]
- 100733943: granzyme B-like [K01353; EC 3.4.21.79]
- 100734223: granzyme B-like isoform X1 [K01353; EC 3.4.21.79]
- 100734504: granzyme B-like [K01353; EC 3.4.21.79]
- 100735067: granzyme B-like [K01353; EC 3.4.21.79]
- 100735344: LOW QUALITY PROTEIN: granzyme B-like [K01353; EC 3.4.21.79]
- 100735618: granzyme B-like [K01353; EC 3.4.21.79]
- Tnf (100135630): tumor necrosis factor [K03156]
- Cd40 (100728791): tumor necrosis factor receptor superfamily member 5 [K03160]
- Cd40lg (100733664): CD40 ligand [K03161]
- Faslg (100714139): tumor necrosis factor ligand superfamily member 6 isoform X1 [K04389]
- Fas (100726403): tumor necrosis factor receptor superfamily member 6 [K04390]
- Ifng (100379568): interferon gamma precursor [K04687]
- Il12a (100379543): interleukin-12 subunit alpha precursor [K05406]
- Cd80 (100719415): CD80 antigen [K05412]
- Cd86 (101787434): CD86 antigen [K05413]
- Il12b (100135554): interleukin-12 subunit beta precursor [K05425]
- Il5 (100135558): interleukin-5 precursor [K05428]
- Il2 (100379540): interleukin-2 precursor [K05429]
- Il4 (100720403): interleukin-4 precursor [K05430]
- Il10 (100715618): interleukin 10 [K05443]
- Cd28 (100714966): CD28 antigen [K06470]
- 100712777: LOW QUALITY PROTEIN: HLA class I histocompatibility antigen, alpha chain G-like [K06751]
- 100713317: HLA class I histocompatibility antigen, A-11 alpha chain-like isoform X2 [K06751]
- 100723126: patr class I histocompatibility antigen, alpha chain E-like isoform X2 [K06751]
- 100723401: HLA class I histocompatibility antigen, B-46 alpha chain-like isoform X2 [K06751]
- 100723960: class I histocompatibility antigen, Gogo-OKO alpha chain-like isoform X1 [K06751]
- 100724396: HLA class I histocompatibility antigen, A-11 alpha chain-like isoform X2 [K06751]
- 100733617: LOW QUALITY PROTEIN: HLA class I histocompatibility antigen, B-18 alpha chain-like [K06751]
- 100733898: saoe class I histocompatibility antigen, A alpha chain-like [K06751]
- 100713671: HLA class II histocompatibility antigen, DP alpha 1 chain-like [K06752]
- 100714501: HLA class II histocompatibility antigen, DP beta 1 chain [K06752]
- 100714780: HLA class II histocompatibility antigen, DP beta 1 chain-like [K06752]
- 100715615: HLA class II histocompatibility antigen, DP alpha 1 chain-like isoform X1 [K06752]
- 100715902: uncharacterized protein LOC100715902 [K06752]
- 100716183: HLA class II histocompatibility antigen, DM alpha chain [K06752]
- 100716469: HLA class II histocompatibility antigen, DM beta chain [K06752]
- 100717851: HLA class II histocompatibility antigen, DO beta chain [K06752]
- 100718133: HLA class II histocompatibility antigen, DQ beta 1 chain-like [K06752]
- 100718695: rano class II histocompatibility antigen, A beta chain-like [K06752]
- 100719246: HLA class II histocompatibility antigen, DRB1-16 beta chain [K06752]
- 100719800: HLA class II histocompatibility antigen, DRB1-1 beta chain-like [K06752]
- 100720632: HLA class II histocompatibility antigen, DRB1-10 beta chain-like [K06752]
- 100720894: HLA class II histocompatibility antigen, DRB1-1 beta chain-like [K06752]
- 100735392: HLA class II histocompatibility antigen, DQ alpha 1 chain-like [K06752]
- 100735670: SLA class II histocompatibility antigen, DQ haplotype D alpha chain-like [K06752]
- 100735949: HLA class II histocompatibility antigen, DR alpha chain [K06752]
- Prf1 (100730283): perforin-1 [K07818]

This pathway is Allograft rejection - Cavia porcellus (domestic guinea pig).
KEGG pathway cpoc05330
Class: Human Diseases > Immune disease

Allograft rejection is the consequence of the recipient's alloimmune response to nonself antigens expressed by donor tissues. After transplantation of organ allografts, there are two pathways of antigen presentation. In the direct pathway, recipient T cells react to intact allogeneic MHC molecules expressed on the surface of donor cells. This pathway would activate host CD4 or CD8 T cells. In contrast, donor MHC molecules (and all other proteins) shed from the graft can be taken up by host APCs and presented to recipient T cells in the context of self-MHC molecules - the indirect pathway. Such presentation activates predominantly CD4 T cells. A direct cytotoxic T-cell attack on graft cells can be made only by T cells that recognize the graft MHC molecules directly. Nontheless, T cells with indirect allospecificity can contribute to graft rejection by activating macrophages, which cause tissue injury and fibrosis, and are also likely to be important in the development of an alloantibody response to graft.
